Organism: Lactuca sativa
Source: MapMan bin assignment (PLAZA 5.0)

Genes assigned to this bin (1):
- Lsat_1_v5_gn_1_9740

MapMan bin: Protein biosynthesis > ribosome biogenesis > large ribosomal subunit (LSU) > LSU processome > 60S ribosomal subunit cytoplasmic maturation > maturation factor (Sdo1)
Identifier: 17.1.2.2.3.5
Parent bin: Protein biosynthesis > ribosome biogenesis > large ribosomal subunit (LSU) > LSU processome > 60S ribosomal subunit cytoplasmic maturation
